Pyridoxine 5'-phosphate biosynthesis in Acetobacter lovaniensis

Class: Cofactor biosynthesis. Proteins placed by automatic annotation (unreviewed entries).

Sub-pathway: pyridoxine 5'-phosphate from D-erythrose 4-phosphate
Step 4 of 5: 4-hydroxythreonine-4-phosphate dehydrogenase (EC 1.1.1.262). Genes: pdxA (HNR55_001512, A0A841QDJ1)
  4-(phosphooxy)-L-threonine + NAD(+) = 3-amino-2-oxopropyl phosphate + CO2 + NADH [RHEA:32275]
Step 5 of 5: pyridoxine 5'-phosphate synthase (EC 2.6.99.2). Genes: pdxJ (HNR55_001511, A0A841QEV8)
  3-amino-2-oxopropyl phosphate + 1-deoxy-D-xylulose 5-phosphate = pyridoxine 5'-phosphate + phosphate + 2 H2O + H(+) [RHEA:15265]
